# Rothia dentocariosa B-8017

Carbohydrate-active enzymes of this genome, by CAZy family (locus or protein name [GenBank protein]).
Taxonomy ID: 2047
Lineage: cellular organisms; Bacteria; Bacillati; Actinomycetota; Actinomycetes; Micrococcales; Micrococcaceae; Rothia
Glycoside Hydrolases (GH) in 10 proteins; GlycosylTransferases (GT) in 33 proteins; Carbohydrate Esterases (CE) in 1 proteins; Carbohydrate-Binding Modules (CBM) in 2 proteins

GH1
  RDV56_03825 [WMS32222.1]
GH13
  RDV56_05740 [WMS30608.1]
  RDV56_10155 [WMS31433.1]
  RDV56_05735 [WMS30607.1]
GH23
  RDV56_09655 [WMS31341.1]
GH24
  RDV56_07630 [WMS30961.1]
GH25
  RDV56_02705 [WMS32009.1]
GH32
  RDV56_06290 [WMS30711.1]
GH76
  RDV56_10390 [WMS31478.1]
GHnc+CBM50
  RDV56_01130 [WMS31719.1]
GT1
  RDV56_00990 (fragment) [WMS31692.1]
  RDV56_00985 (fragment) [WMS31691.1]
  RDV56_08970 [WMS31207.1]
GT2
  RDV56_00700 [WMS31637.1]
  RDV56_08000 [WMS31027.1]
  RDV56_04925 [WMS32422.1]
  RDV56_08700 [WMS31159.1]
  RDV56_00755 [WMS31647.1]
  RDV56_07160 [WMS30870.1]
  RDV56_03340 [WMS32130.1]
  RDV56_00810 [WMS31658.1]
  RDV56_00765 [WMS31649.1]
  RDV56_08690 [WMS31157.1]
  RDV56_08670 [WMS31153.1]
  RDV56_01005 [WMS31695.1]
  RDV56_08665 [WMS31152.1]
GT2+GT2
  RDV56_02205 [WMS31918.1]
GT4
  RDV56_08630 (PelF) [WMS31146.1]
  RDV56_03520 [WMS32163.1]
  RDV56_00795 [WMS31655.1]
  RDV56_05905 [WMS30637.1]
  RDV56_00815 [WMS31659.1]
  RDV56_00805 [WMS31657.1]
  RDV56_01260 [WMS31744.1]
GT25
  RDV56_00685 [WMS31635.1]
GT28
  RDV56_01985 (MurG) [WMS31878.1]
GT39
  RDV56_00665 [WMS31633.1]
GT51
  RDV56_06980 [WMS30835.1]
GT87
  RDV56_09965 [WMS31401.1]
  RDV56_10275 [WMS31457.1]
  RDV56_09710 [WMS31351.1]
GT119
  RDV56_01980 [WMS31877.1]
GTnc
  RDV56_00760 [WMS31648.1]
CE14
  RDV56_00575 (McA) [WMS31616.1]
CBM50
  RDV56_04980 [WMS32433.1]